Photosystem II in Georhizobium profundi WS11

Genome GCF_003952725.1 (Alphaproteobacteria); 1 of 26 orthologous groups present.

- PsbD, Photosystem II reaction center D2, PsbD (COG5719): D5400_RS04760 (WP_126008178.1, 324 aa), D5400_RS04765 (WP_126008180.1, 274 aa)
Not found in this genome: PsbA (COG5716), PsbB (COG5717), PsbC (COG5718), PsbE (COG5720), PsbF (COG5721), PsbH (COG5722), PsbI (COG5723), PsbJ (COG5724), PsbK (COG5725), PsbL (COG5726), PsbM (COG5727), PsbN (COG5728), PsbO (COG5729), PsbP (COG5730), PsbT (COG5731), PsbW (COG5732), PsbX (COG5733), PsbY (COG5734), PsbZ (COG5735), Psb27 (COG5736), PsbU (COG5737), PsbV (COG5738), PsbQ (COG5739), THF1 (COG5740), Ycf12 (COG5741)
